UDP-alpha-D-glucuronate biosynthesis in Rhizophagus irregularis

Class: Nucleotide-sugar biosynthesis. Proteins placed by automatic annotation (unreviewed entries).

Sub-pathway: UDP-alpha-D-glucuronate from UDP-alpha-D-glucose
Step 1 of 1: UDP-glucose 6-dehydrogenase (EC 1.1.1.22). Genes: RhiirA4_319075 (A0A2I1GFI4)
  UDP-alpha-D-glucose + 2 NAD(+) + H2O = UDP-alpha-D-glucuronate + 2 NADH + 3 H(+) [RHEA:23596]
